Organism: Eragrostis curvula
Source: MapMan bin assignment (PLAZA 5.0)

Genes assigned to this bin (1):
- EJB05_08206

MapMan bin: Protein biosynthesis > organelle machinery > plastidial ribosome > large ribosomal subunit proteome > component psRPL11
Identifier: 17.7.2.1.9
Parent bin: Protein biosynthesis > organelle machinery > plastidial ribosome > large ribosomal subunit proteome
